# Cellular respiration > oxidative phosphorylation > cytochrome c oxidase complex > accessory assembly components > membrane insertase component COX18/Oxa1

Organism: Brassica napus
Source: MapMan bin assignment (PLAZA 5.0)

Genes assigned to this bin (6):
- C03p64900
- A03p25650
- C02p61840
- C03p30610
- A06p28750
- A02p41930

Identifier: 2.4.5.2.6
Parent bin: Cellular respiration > oxidative phosphorylation > cytochrome c oxidase complex > accessory assembly components
